Thiamine diphosphate biosynthesis in Nocardia terrae

Class: Cofactor biosynthesis. Proteins placed by automatic annotation (unreviewed entries).

Sub-pathway: 4-amino-2-methyl-5-diphosphomethylpyrimidine from 5-amino-1-(5-phospho-D-ribosyl)imidazole
Step 2 of 3: hydroxymethylpyrimidine kinase (EC 2.7.1.49); phosphooxymethylpyrimidine kinase (EC 2.7.4.7). Genes: thiD (GPX89_23685, A0A7K1V0X0)
  4-amino-5-hydroxymethyl-2-methylpyrimidine + ATP = 4-amino-2-methyl-5-(phosphooxymethyl)pyrimidine + ADP + H(+) [RHEA:23096]
  4-amino-2-methyl-5-(phosphooxymethyl)pyrimidine + ATP = 4-amino-2-methyl-5-(diphosphooxymethyl)pyrimidine + ADP [RHEA:19893]

Sub-pathway: thiamine phosphate from 4-amino-2-methyl-5-diphosphomethylpyrimidine and 4-methyl-5-(2-phosphoethyl)-thiazole
Step 1 of 1: thiamine phosphate synthase (EC 2.5.1.3). Genes: thiE (GPX89_23595, A0A7K1V0Z3)
  4-methyl-5-(2-phosphooxyethyl)-thiazole + 4-amino-2-methyl-5-(diphosphooxymethyl)pyrimidine + H(+) = thiamine phosphate + diphosphate [RHEA:22328]
  2-[(2R,5Z)-2-carboxy-4-methylthiazol-5(2H)-ylidene]ethyl phosphate + 4-amino-2-methyl-5-(diphosphooxymethyl)pyrimidine + 2 H(+) = thiamine phosphate + CO2 + diphosphate [RHEA:47844]
  2-(2-carboxy-4-methylthiazol-5-yl)ethyl phosphate + 4-amino-2-methyl-5-(diphosphooxymethyl)pyrimidine + 2 H(+) = thiamine phosphate + CO2 + diphosphate [RHEA:47848]

Sub-pathway: thiamine diphosphate from thiamine phosphate
Step 1 of 1: thiamine-phosphate kinase (EC 2.7.4.16). Genes: thiL (GPX89_04420, A0A7K1UQ61)
  thiamine phosphate + ATP = thiamine diphosphate + ADP [RHEA:15913]

Not placed at a step:
Member: glycine oxidase (EC 1.4.3.19). Genes: thiO (GPX89_23600, A0A7K1V250)
  glycine + O2 + H2O = glyoxylate + H2O2 + NH4(+) [RHEA:11532]
Member: phosphomethylpyrimidine synthase (EC 4.1.99.17). Genes: thiC (GPX89_23725, A0A7K1V0T1)
  5-amino-1-(5-phospho-beta-D-ribosyl)imidazole + S-adenosyl-L-methionine = 4-amino-2-methyl-5-(phosphooxymethyl)pyrimidine + CO + 5'-deoxyadenosine + formate + L-methionine + 3 H(+) [RHEA:24840]
Member: thiazole synthase (EC 2.8.1.10). Genes: thiG (GPX89_23610, A0A7K1V0Q4)
  [ThiS sulfur-carrier protein]-C-terminal-Gly-aminoethanethioate + 2-iminoacetate + 1-deoxy-D-xylulose 5-phosphate = [ThiS sulfur-carrier protein]-C-terminal Gly-Gly + 2-[(2R,5Z)-2-carboxy-4-methylthiazol-5(2H)-ylidene]ethyl phosphate + 2 H2O + H(+) [RHEA:26297]
